A KEGG organism pathway
Organism: Gordonibacter pamelaeae (Prokaryotes > Bacteria > Actinomycetota > Gordonibacter)
The steps and any description are KEGG's general ones. This genome's genes are matched to them by orthology.

[Reactions]
Benzamide => Benzoate. Benzamide + H2O <=> Benzoate + Ammonia (R05590, EC 3.5.1.4). Catalysed by amidase: GPA_11950.
1,2,3-Trihydroxybenzene <=> Phloroglucinol (R04297, EC 5.4.4.9). Catalysed by pyrogallol-phloroglucinol isomerase large subunit: GPA_25190; pyrogallol-phloroglucinol isomerase small subunit: GPA_19330.

The pathway described above: Aminobenzoate degradation - Gordonibacter pamelaeae
KEGG pathway gpa00627
Class: Metabolism > Xenobiotics biodegradation and metabolism
